Coenzyme F0 biosynthesis in Streptomyces morookaense

Class: Cofactor biosynthesis. Proteins placed by automatic annotation (unreviewed entries).

Member: 5-amino-6-(D-ribitylamino)uracil--L-tyrosine 4-hydroxyphenyl transferase (EC 2.5.1.147); 7,8-didemethyl-8-hydroxy-5-deazariboflavin synthase (EC 4.3.1.32). Genes: HG542_15265 (A0A7Y7E7I8)
  5-amino-6-(D-ribitylamino)uracil + L-tyrosine + S-adenosyl-L-methionine = 5-amino-5-(4-hydroxybenzyl)-6-(D-ribitylimino)-5,6-dihydrouracil + 2-iminoacetate + 5'-deoxyadenosine + L-methionine + H(+) [RHEA:55200]
  5-amino-5-(4-hydroxybenzyl)-6-(D-ribitylimino)-5,6-dihydrouracil + S-adenosyl-L-methionine = 7,8-didemethyl-8-hydroxy-5-deazariboflavin + 5'-deoxyadenosine + L-methionine + NH4(+) + H(+) [RHEA:55204]
